Pathway: Lysine biosynthesis - Sulfurisphaera tokodaii
KEGG pathway sto00300
Organism: Sulfurisphaera tokodaii (Prokaryotes > Archaea > Thermoproteota > Sulfurisphaera)
The steps and any description are KEGG's general ones. This genome's genes are matched to them by orthology.
Class: Metabolism > Amino acid metabolism

Lysine biosynthesis, mediated by LysW, 2-aminoadipate => lysine (module M00031, complete in this genome)
(1) L-2-Aminoadipate => LysW-gamma-L-alpha-aminoadipate. L-2-Aminoadipate + alpha-Aminoadipate carrier protein LysW + ATP <=> LysW-gamma-L-alpha-aminoadipate + ADP + Orthophosphate (R09775, EC 6.3.2.43). Catalysed by [lysine-biosynthesis-protein LysW]---L-2-aminoadipate ligase: lysX (STK_01920).
(2) LysW-gamma-L-alpha-aminoadipate => LysW-gamma-L-alpha-aminoadipyl 6-phosphate. LysW-gamma-L-alpha-aminoadipate + ATP <=> LysW-gamma-L-alpha-aminoadipyl 6-phosphate + ADP (R09776, EC 2.7.2.17). Catalysed by [amino group carrier protein]-L-2-aminoadipate/L-glutamate 6-kinase: argB_lysZ (STK_01940).
(3) LysW-gamma-L-alpha-aminoadipyl 6-phosphate => LysW-gamma-L-alpha-aminoadipate 6-semialdehyde. LysW-gamma-L-alpha-aminoadipyl 6-phosphate + NADPH + H+ <=> LysW-gamma-L-alpha-aminoadipate 6-semialdehyde + NADP+ + Orthophosphate (R09777, EC 1.2.1.103). Catalysed by [amino group carrier protein]-6-phospho-L-2-aminoadipate/5-phospho-L-glutamate reductase: argC_lysY (STK_01950).
(4) LysW-gamma-L-alpha-aminoadipate 6-semialdehyde => LysW-gamma-L-lysine. LysW-gamma-L-alpha-aminoadipate 6-semialdehyde + L-Glutamate <=> LysW-gamma-L-lysine + 2-Oxoglutarate (R09778, EC 2.6.1.118). Catalysed by [amino-group carrier protein]-gamma-(L-lysyl/L-ornithyl)-L-glutamate aminotransferase: argD_lysJ (STK_01910).
(5) LysW-gamma-L-lysine => L-Lysine. LysW-gamma-L-lysine + H2O <=> L-Lysine + alpha-Aminoadipate carrier protein LysW (R09779, EC 3.5.1.130). Catalysed by [amino group carrier protein]-lysine/ornithine hydrolase: lysK (STK_01900).

Further reactions
2-Oxoadipate <=> L-2-Aminoadipate. L-2-Aminoadipate + 2-Oxoglutarate <=> 2-Oxoadipate + L-Glutamate (R01939, EC 2.6.1.39). Catalysed by 2-aminoadipate transaminase: STK_14110.
L-Aspartate => 4-Phospho-L-aspartate. ATP + L-Aspartate <=> ADP + 4-Phospho-L-aspartate (R00480, EC 2.7.2.4). Catalysed by aspartate kinase: lysC (STK_12410).
4-Phospho-L-aspartate => L-Aspartate 4-semialdehyde. L-Aspartate 4-semialdehyde + Orthophosphate + NADP+ <=> 4-Phospho-L-aspartate + NADPH + H+ (R02291, EC 1.2.1.11). Catalysed by aspartate-semialdehyde dehydrogenase: asd (STK_12420).
L-Aspartate 4-semialdehyde => (2S,4S)-4-Hydroxy-2,3,4,5-tetrahydrodipicolinate. L-Aspartate 4-semialdehyde + Pyruvate <=> (2S,4S)-4-Hydroxy-2,3,4,5-tetrahydrodipicolinate + H2O (R10147, EC 4.3.3.7). Catalysed by 4-hydroxy-tetrahydrodipicolinate synthase: dapA (STK_22350).
N-Succinyl-LL-2,6-diaminoheptanedioate => LL-2,6-Diaminoheptanedioate. N-Succinyl-LL-2,6-diaminoheptanedioate + H2O <=> Succinate + LL-2,6-Diaminoheptanedioate (R02734, EC 3.5.1.18). Catalysed by succinyl-diaminopimelate desuccinylase: argE (STK_15290), argE (STK_25490).
L-Homoserine <=> L-Aspartate 4-semialdehyde. L-Homoserine + NAD+ <=> L-Aspartate 4-semialdehyde + NADH + H+ (R01773, EC 1.1.1.3). Catalysed by homoserine dehydrogenase: hom (STK_15190).
L-Homoserine <=> L-Aspartate 4-semialdehyde. L-Homoserine + NADP+ <=> L-Aspartate 4-semialdehyde + NADPH + H+ (R01775, EC 1.1.1.3). Catalysed by homoserine dehydrogenase: hom.

Other genes on the map
lysW (STK_01925): alpha-aminoadipate carrier protein LysW [K05826]

Compounds on the reference map, across all species
Acetyl-CoA; 2-Oxoglutarate; L-Lysine; L-Aspartate; L-Homoserine; 2-Oxoadipate; L-Aspartate 4-semialdehyde; N6-(L-1,3-Dicarboxypropyl)-L-lysine; LL-2,6-Diaminoheptanedioate; meso-2,6-Diaminoheptanedioate; L-2-Aminoadipate; (R)-2-Hydroxybutane-1,2,4-tricarboxylate; 4-Phospho-L-aspartate; L-2-Amino-6-oxoheptanedioate; 2,3,4,5-Tetrahydrodipicolinate; (Z)-But-1-ene-1,2,4-tricarboxylate; L-2-Aminoadipate 6-semialdehyde; N6-Acetyl-LL-2,6-diaminoheptanedioate; N-Succinyl-LL-2,6-diaminoheptanedioate; N-Succinyl-2-L-amino-6-oxoheptanedioate; UDP-N-acetylmuramoyl-L-alanyl-gamma-D-glutamyl-meso-2,6-diaminopimelate; UDP-N-acetylmuramoyl-L-alanyl-D-glutamyl-6-carboxy-L-lysyl-D-alanyl-D-alanine; alpha-Aminoadipoyl-S-acyl enzyme; N-Acetyl-L-2-amino-6-oxopimelate; L-2-Aminoadipate adenylate; Homoisocitrate; L-Pyrrolysine; LysW-gamma-L-alpha-aminoadipate; LysW-gamma-L-alpha-aminoadipyl 6-phosphate; LysW-gamma-L-alpha-aminoadipate 6-semialdehyde; LysW-gamma-L-lysine; (2S,4S)-4-Hydroxy-2,3,4,5-tetrahydrodipicolinate; (2R,3R)-3-Methylornithine; (2R,3R)-3-Methylornithinyl-N6-lysine; (2R,3R)-3-Methylglutamyl-5-semialdehyde-N6-lysine

Modules complete in this genome
Lysine biosynthesis, mediated by LysW, 2-aminoadipate => lysine (M00031)

Related pathways
Glycolysis / Gluconeogenesis; Citrate cycle (TCA cycle); Alanine, aspartate and glutamate metabolism; Glycine, serine and threonine metabolism; Lysine degradation; Pyruvate metabolism
